Organism: Aeromicrobium endophyticum. Proteins placed by automatic annotation (unreviewed entries).

Sub-pathway: 2-oxobutanoate from L-threonine
Step 1 of 1: threonine ammonia-lyase (EC 4.3.1.19). Genes: ilvA (DX116_18370, A0A371NYR6)
  L-threonine = 2-oxobutanoate + NH4(+) [RHEA:22108]

Sub-pathway: 2-oxobutanoate from pyruvate
Step 1 of 3: (R)-citramalate synthase (EC 2.3.3.21). Genes: DX116_10965 (A0A371P1A0)
  pyruvate + acetyl-CoA + H2O = (3R)-citramalate + CoA + H(+) [RHEA:19045]

Sub-pathway: L-isoleucine from 2-oxobutanoate
Step 1 of 4: acetolactate synthase (EC 2.2.1.6). Genes: DX116_10845 (A0A371P157), DX116_10840 (A0A371P696)
  2 pyruvate + H(+) = (2S)-2-acetolactate + CO2 [RHEA:25249]
Step 2 of 4: ketol-acid reductoisomerase (NADP(+)) (EC 1.1.1.86); ketol-acid reductoisomerase [NAD(P)(+)] (EC 1.1.1.383). Genes: ilvC (DX116_10850, A0A371P1A6)
  (2R)-2,3-dihydroxy-3-methylbutanoate + NADP(+) = (2S)-2-acetolactate + NADPH + H(+) [RHEA:22068]
  (2R,3R)-2,3-dihydroxy-3-methylpentanoate + NADP(+) = (S)-2-ethyl-2-hydroxy-3-oxobutanoate + NADPH + H(+) [RHEA:13493]
Step 3 of 4: dihydroxy-acid dehydratase (EC 4.2.1.9). Genes: ilvD (DX116_10815, A0A371P163)
  (2R,3R)-2,3-dihydroxy-3-methylpentanoate = (S)-3-methyl-2-oxopentanoate + H2O [RHEA:27694]
  (2R)-2,3-dihydroxy-3-methylbutanoate = 3-methyl-2-oxobutanoate + H2O [RHEA:24809]
Step 4 of 4: branched-chain-amino-acid transaminase (EC 2.6.1.42). Genes: DX116_10950 (A0A371P181)
  L-isoleucine + 2-oxoglutarate = (S)-3-methyl-2-oxopentanoate + L-glutamate [RHEA:24801]
  L-leucine + 2-oxoglutarate = 4-methyl-2-oxopentanoate + L-glutamate [RHEA:18321]
  L-valine + 2-oxoglutarate = 3-methyl-2-oxobutanoate + L-glutamate [RHEA:24813]

Pathway: L-isoleucine biosynthesis (amino-acid biosynthesis) in Aeromicrobium endophyticum.
